# Cell cycle organisation > mitosis and meiosis > sister chromatid separation > cohesin establishment > cohesin cofactor (WAPL)

Organism: Panicum hallii
Source: MapMan bin assignment (PLAZA 5.0)

Genes assigned to this bin (1):
- Pahal.9G205800

Identifier: 13.3.4.3.1
Parent bin: Cell cycle organisation > mitosis and meiosis > sister chromatid separation > cohesin establishment
